cokagem C.okamuranus carotenoid curated: inosine-5'-phosphate biosynthesis II
Organism: Cladosiphon okamuranus
5 reactions and 5 genes.

1. 1-(5-Phospho-D-ribosyl)-5-amino-4-imidazolecarboxylate carboxy-lyase
   5-amino-1-(5-phospho-D-ribosyl)imidazole-4-carboxylate + 2 H+ <=> CO2 + 5-amino-1-(5-phospho-β-D-ribosyl)imidazole  (cytosol)
   Genes: (g10101.t2) or (g10101.t1)

2. IMP cyclohydrolase
   H2O + IMP <=> 5-formamido-1-(5-phospho-D-ribosyl)-imidazole-4-carboxamide  (cytosol)
   Genes: g12063.t1

3. AICAR transformylase
   an N10-formyl-tetrahydrofolate + 5-amino-1-(5-phospho-D-ribosyl)imidazole-4-carboxamide <=> a tetrahydrofolate + 5-formamido-1-(5-phospho-D-ribosyl)-imidazole-4-carboxamide  (cytosol)
   Genes: g12063.t1

4. phosphoribosylaminoimidazole-succinocarboxamide synthase
   ATP + L-aspartate + 5-amino-1-(5-phospho-D-ribosyl)imidazole-4-carboxylate => H+ + ADP + phosphate + 5'-phosphoribosyl-4-(N-succinocarboxamide)-5-aminoimidazole  (cytosol)
   Genes: g8140.t1

5. 5'-phosphoribosyl-4-(N-succinocarboxamide)-5-aminoimidazole lyase
   5'-phosphoribosyl-4-(N-succinocarboxamide)-5-aminoimidazole <=> fumarate + 5-amino-1-(5-phospho-D-ribosyl)imidazole-4-carboxamide  (cytosol)
   Genes: g16946.t1

Genes: g16946.t1, g12063.t1, g10101.t2, g10101.t1, g8140.t1